Organism: Mus musculus (translated from human by orthology)

Regulation collected from pathway and interaction resources:
1. Esr2 (Estrogen receptor beta) induces transcription of [this gene product] [HTRI, HTRIdb, DoRothEA confidence D; PMID 20034404]
2. Transcription factors without a cited paper, each regulates transcription of [this gene product]: Tp53 [PAZAR, RegNetwork, TRED, DoRothEA confidence A]
3. Binding partners, no direction known: [this gene product] [HINT, HPRD; PMID 37198476, 38614101, 9261151]

Target: Ninj1
Identifier: O70131
Protein name: Ninjurin-1